Hydrogen sulfide biosynthesis in Litorilituus lipolyticus

Class: Sulfur metabolism. Proteins placed by automatic annotation (unreviewed entries).

Sub-pathway: sulfite from sulfate
Step 1 of 3: sulfate adenylyltransferase (EC 2.7.7.4). Genes: cysN (EPA86_07575, A0A502KWA9), cysD (EPA86_07580, A0A502KZF5)
  sulfate + ATP + H(+) = adenosine 5'-phosphosulfate + diphosphate [RHEA:18133]
Step 2 of 3: adenylyl-sulfate kinase (EC 2.7.1.25). Genes: cysC (EPA86_07565, A0A502KWQ6)
  adenosine 5'-phosphosulfate + ATP = 3'-phosphoadenylyl sulfate + ADP + H(+) [RHEA:24152]
Step 3 of 3: phosphoadenylyl-sulfate reductase (thioredoxin) (EC 1.8.4.8). Genes: cysH (EPA86_07395, A0A502L6Z9)
  [thioredoxin]-disulfide + sulfite + adenosine 3',5'-bisphosphate + 2 H(+) = [thioredoxin]-dithiol + 3'-phosphoadenylyl sulfate [RHEA:11724]

Sub-pathway: hydrogen sulfide from sulfite (NADPH route)
Step 1 of 1: assimilatory sulfite reductase (NADPH) (EC 1.8.1.2). Genes: cysI (EPA86_07400, A0A502KWS7), EPA86_07405 (A0A502KWU8)
  hydrogen sulfide + 3 NADP(+) + 3 H2O = sulfite + 3 NADPH + 4 H(+) [RHEA:13801]
